Organism: Rhodobacter capsulatus SB 1003. Proteins placed by automatic annotation (unreviewed entries).

Sub-pathway: dTMP from thymine
Step 1 of 2: thymidine phosphorylase (EC 2.4.2.4); pyrimidine-nucleoside phosphorylase (EC 2.4.2.2). Genes: deoA (RCAP_rcc00445, D5AMS1)
  thymidine + phosphate = 2-deoxy-alpha-D-ribose 1-phosphate + thymine [RHEA:16037]

Pathway: dTMP biosynthesis via salvage pathway (pyrimidine metabolism) in Rhodobacter capsulatus SB 1003.
